Pathway: Sphingolipid metabolism - Bacteroides eggerthii
KEGG pathway beg00600
Organism: Bacteroides eggerthii (Prokaryotes > Bacteria > Bacteroidota > Bacteroides)
Derived from the reference map by orthology, which does not show that the pathway is active here.
Class: Metabolism > Lipid metabolism

Reactions:
- Palmitoyl-CoA => 3-Dehydrosphinganine. Palmitoyl-CoA + L-Serine <=> 3-Dehydrosphinganine + CoA + CO2 (R01281, EC 2.3.1.50). Catalysed by serine palmitoyltransferase: bioF_1 (INE88_03824).
- 3-Dehydrosphinganine => Oxidized ceramide. 3-Dehydrosphinganine + Acyl-CoA <=> Oxidized ceramide + CoA (R13552, EC 2.3.1.-). Catalysed by bacterial ceramide synthase: yghO (INE88_01861).
- Oxidized ceramide <=> Dihydroceramide (R13564, EC 1.-.-.-). Catalysed by ceramide reductase: rfbB_1 (INE88_01847).
- Lactosylceramide => Glucosylceramide. Lactosylceramide + H2O <=> Glucosylceramide + D-Galactose (R03355, EC 3.2.1.23). Catalysed by beta-galactosidase: INE88_01421, INE88_01459, INE88_01802, INE88_02148, lacZ_1 (INE88_02155), INE88_02774, lacZ_2 (INE88_03899).
- Gangliotriaosylceramide-II3 sulfate => Lactosylceramide sulfate. Gangliotriaosylceramide-II3 sulfate + H2O <=> Lactosylceramide sulfate + N-Acetyl-D-galactosamine (R12963, EC 3.2.1.52). Catalysed by hexosaminidase: chb (INE88_00897), INE88_01454.
- Globoside => alpha-D-Galactosyl-(1->4)-beta-D-galactosyl-(1->4)-beta-D-glucosyl-(1<->1)-ceramide. alpha-D-Galactosyl-(1->4)-beta-D-galactosyl-(1->4)-beta-D-glucosyl-(1<->1)-ceramide + N-Acetyl-D-galactosamine <=> Globoside + H2O (R04184, EC 3.2.1.52). Catalysed by hexosaminidase: chb, INE88_01454.
- N-Acetyl-D-galactosaminyl-(N-acetylneuraminyl)-D-galactosyl-D-glucosylceramide => GM3. N-Acetyl-D-galactosaminyl-(N-acetylneuraminyl)-D-galactosyl-D-glucosylceramide + H2O <=> GM3 + N-Acetyl-D-galactosamine (R04586, EC 3.2.1.52). Catalysed by hexosaminidase: chb, INE88_01454.
- GA2 => Lactosylceramide. GA2 + H2O <=> Lactosylceramide + N-Acetyl-D-galactosamine (R03492, EC 3.2.1.52). Catalysed by hexosaminidase: chb, INE88_01454.
